Pathway: Terpenoid backbone biosynthesis - Campylobacter pinnipediorum
KEGG pathway cpin00900
Organism: Campylobacter pinnipediorum (Prokaryotes > Bacteria > Campylobacterota > Campylobacter)
Projected from a reference pathway through KEGG orthologs, so not all of it need apply to this organism.
Class: Metabolism > Metabolism of terpenoids and polyketides

[C5 isoprenoid biosynthesis, non-mevalonate pathway (module M00096, partly present)]
(1) D-Glyceraldehyde 3-phosphate + Pyruvate <=> 1-Deoxy-D-xylulose 5-phosphate. Pyruvate + D-Glyceraldehyde 3-phosphate <=> 1-Deoxy-D-xylulose 5-phosphate + CO2 (R05636, EC 2.2.1.7). Catalysed by 1-deoxy-D-xylulose-5-phosphate synthase: dxs (CPIN18020_1470).
(2) 1-Deoxy-D-xylulose 5-phosphate => 2-C-Methyl-D-erythritol 4-phosphate. 2-C-Methyl-D-erythritol 4-phosphate + NADP+ <=> 1-Deoxy-D-xylulose 5-phosphate + NADPH + H+ (R05688, EC 1.1.1.267). Catalysed by 1-deoxy-D-xylulose-5-phosphate reductoisomerase: dxr (CPIN18020_0123).
(3) 2-C-Methyl-D-erythritol 4-phosphate => 4-(Cytidine 5'-diphospho)-2-C-methyl-D-erythritol. 2-C-Methyl-D-erythritol 4-phosphate + CTP <=> 4-(Cytidine 5'-diphospho)-2-C-methyl-D-erythritol + Diphosphate (R05633, EC 2.7.7.60). Catalysed by 2-C-methyl-D-erythritol 4-phosphate cytidylyltransferase / 2-C-methyl-D-erythritol 2,4-cyclodiphosphate synthase: ispDF (CPIN18020_0977).
(4) 4-(Cytidine 5'-diphospho)-2-C-methyl-D-erythritol => 2-Phospho-4-(cytidine 5'-diphospho)-2-C-methyl-D-erythritol. 4-(Cytidine 5'-diphospho)-2-C-methyl-D-erythritol + ATP <=> 2-Phospho-4-(cytidine 5'-diphospho)-2-C-methyl-D-erythritol + ADP (R05634, EC 2.7.1.148). Catalysed by 4-diphosphocytidyl-2-C-methyl-D-erythritol kinase: ispE (CPIN18020_0673).
(5) 2-Phospho-4-(cytidine 5'-diphospho)-2-C-methyl-D-erythritol => 2-C-Methyl-D-erythritol 2,4-cyclodiphosphate. 2-Phospho-4-(cytidine 5'-diphospho)-2-C-methyl-D-erythritol <=> 2-C-Methyl-D-erythritol 2,4-cyclodiphosphate + CMP (R05637, EC 4.6.1.12). Catalysed by 2-C-methyl-D-erythritol 4-phosphate cytidylyltransferase / 2-C-methyl-D-erythritol 2,4-cyclodiphosphate synthase: ispDF.
(6) 2-C-Methyl-D-erythritol 2,4-cyclodiphosphate => 1-Hydroxy-2-methyl-2-butenyl 4-diphosphate. 2-C-Methyl-D-erythritol 2,4-cyclodiphosphate + 2 Reduced ferredoxin <=> 1-Hydroxy-2-methyl-2-butenyl 4-diphosphate + H2O + 2 Oxidized ferredoxin (R08689, EC 1.17.7.1). Catalysed by (E)-4-hydroxy-3-methylbut-2-enyl-diphosphate synthase: ispG (CPIN18020_0789). Alternatively: 1-Hydroxy-2-methyl-2-butenyl 4-diphosphate + H2O + Oxidized flavodoxin <=> 2-C-Methyl-D-erythritol 2,4-cyclodiphosphate + Reduced flavodoxin (R10859, EC 1.17.7.3). Catalysed by (E)-4-hydroxy-3-methylbut-2-enyl-diphosphate synthase: ispG.
(7) 1-Hydroxy-2-methyl-2-butenyl 4-diphosphate => Isopentenyl diphosphate. 1-Hydroxy-2-methyl-2-butenyl 4-diphosphate + 2 Reduced ferredoxin + 2 H+ <=> Isopentenyl diphosphate + 2 Oxidized ferredoxin + H2O (R05884, EC 1.17.7.4). Catalysed by 4-hydroxy-3-methylbut-2-en-1-yl diphosphate reductase: ispH (CPIN18020_0784).
(8) Isopentenyl diphosphate <=> Dimethylallyl diphosphate. Reaction R01123. No gene is listed for this step.

[C10-C20 isoprenoid biosynthesis, bacteria (module M00364, partly present)]
(1) Dimethylallyl diphosphate + Isopentenyl diphosphate => Geranyl diphosphate. Dimethylallyl diphosphate + Isopentenyl diphosphate <=> Diphosphate + Geranyl diphosphate (R01658, EC 2.5.1.1). Catalysed by geranylgeranyl diphosphate synthase, type II: ispA (CPIN18020_1460).
(2) Geranyl diphosphate + Isopentenyl diphosphate => trans,trans-Farnesyl diphosphate. Geranyl diphosphate + Isopentenyl diphosphate <=> Diphosphate + trans,trans-Farnesyl diphosphate (R02003, EC 2.5.1.10). Catalysed by geranylgeranyl diphosphate synthase, type II: ispA.
(3) trans,trans-Farnesyl diphosphate + Isopentenyl diphosphate => Geranylgeranyl diphosphate. trans,trans-Farnesyl diphosphate + Isopentenyl diphosphate <=> Diphosphate + Geranylgeranyl diphosphate (R02061, EC 2.5.1.29). Catalysed by geranylgeranyl diphosphate synthase, type II: ispA.

[Further reactions]
trans-Anhydromevalonate 5-phosphate => Isopentenyl phosphate. trans-Anhydromevalonate 5-phosphate <=> Isopentenyl phosphate + CO2 (R12895, EC 4.1.1.126). Catalysed by flavin prenyltransferase: ubiX (CPIN18020_0742).
1-Hydroxy-2-methyl-2-butenyl 4-diphosphate => Dimethylallyl diphosphate. Dimethylallyl diphosphate + 2 Oxidized ferredoxin + H2O <=> 1-Hydroxy-2-methyl-2-butenyl 4-diphosphate + 2 Reduced ferredoxin + 2 H+ (R08210, EC 1.17.7.4). Catalysed by 4-hydroxy-3-methylbut-2-en-1-yl diphosphate reductase: ispH.
trans,trans-Farnesyl diphosphate => di-trans,poly-cis-Undecaprenyl diphosphate. trans,trans-Farnesyl diphosphate + 8 Isopentenyl diphosphate <=> di-trans,poly-cis-Undecaprenyl diphosphate + 8 Diphosphate (R06447, EC 2.5.1.31). Catalysed by undecaprenyl diphosphate synthase: ispU (CPIN18020_1032).
trans,trans-Farnesyl diphosphate => all-trans-Octaprenyl diphosphate. trans,trans-Farnesyl diphosphate + 5 Isopentenyl diphosphate <=> all-trans-Octaprenyl diphosphate + 5 Diphosphate (R09248, EC 2.5.1.90). Catalysed by octaprenyl-diphosphate synthase: ispB (CPIN18020_0469).
